EMBL GEMs Bartonella apis BBC0122: Murein Biosynthesis
Organism: Bartonella apis BBC0122
11 reactions and 6 genes.
The model file names no subsystems; reactions are grouped by the subsystem or pathway that their identifiers have in BiGG, VMH, KEGG or MetaCyc, so a group may be only a fragment of its pathway.

1. Murein polymerizing transglycosylase
   2 Undecaprenyl-diphospho-N-acetylmuramoyl-(N-acetylglucosamine)-L-ala-D-glu-meso-2,6-diaminopimeloyl-D-ala-D-ala [cytosol] => 2 H+ [cytosol] + 2 Undecaprenyl diphosphate [cytosol] + Two linked disacharide pentapeptide murein units (uncrosslinked, middle of chain) [periplasm]
   Genes: WP_077990549.1 or WP_077992072.1 or WP_077992778.1

2. Murein crosslinking transpeptidase 1A:(A2pm->D-ala) (periplasm)
   Two linked disacharide pentapeptide murein units (uncrosslinked, middle of chain) => D-Alanine + Two disacharide linked murein units, pentapeptide crosslinked tetrapeptide (A2pm->D-ala) (middle of chain)  (periplasm)

3. Murein D,D-carboxypeptidase (murein5px4p) (periplasm), EC 3.4.16.4
   H2O + Two disacharide linked murein units, pentapeptide crosslinked tetrapeptide (A2pm->D-ala) (middle of chain) => D-Alanine + Two disacharide linked murein units, tetrapeptide corsslinked tetrapeptide (A2pm->D-ala) (middle of chain)  (periplasm)
   Genes: WP_077991883.1 or WP_077992168.1

4. Murein D,D-carboxypeptidase (murein5p5p) (periplasm), EC 3.4.16.4
   H2O + Two linked disacharide pentapeptide murein units (uncrosslinked, middle of chain) => D-Alanine + Two linked disacharide pentapeptide and tetrapeptide murein units (uncrosslinked, middle of chain)  (periplasm)
   Genes: WP_077991883.1 or WP_077992168.1

5. Murein D,D-carboxypeptidase (murein5p4p) (periplasm), EC 3.4.16.4
   H2O + Two linked disacharide pentapeptide and tetrapeptide murein units (uncrosslinked, middle of chain) => D-Alanine + Two linked disacharide tetrapeptide murein units (uncrosslinked, middle of chain)  (periplasm)
   Genes: WP_077991883.1 or WP_077992168.1

6. Murein L,D-carboxypeptidase (murein5p5p) (periplasm), EC 3.4.17.13
   H2O + Two linked disacharide pentapeptide murein units (uncrosslinked, middle of chain) => D-Alanyl-D-alanine + Two linked disacharide pentapeptide and tripeptide murein units (uncrosslinked, middle of chain)  (periplasm)

7. Murein D,D-carboxypeptidase (murein5p3p) (periplasm), EC 3.4.16.4
   H2O + Two linked disacharide pentapeptide and tripeptide murein units (uncrosslinked, middle of chain) => D-Alanine + Two linked disacharide tetrapeptide and tripeptide murein units (uncrosslinked, middle of chain)  (periplasm)
   Genes: WP_077991883.1 or WP_077992168.1

8. Murein L,D-carboxypeptidase (murein4p3p) (periplasm), EC 3.4.17.13
   H2O + Two linked disacharide tetrapeptide and tripeptide murein units (uncrosslinked, middle of chain) => D-Alanine + Two linked disacharide tripeptide murein units (uncrosslinked, middle of chain)  (periplasm)

9. Murein polymerizing transglycosylase 2 (three linked units)
   Undecaprenyl-diphospho-N-acetylmuramoyl-(N-acetylglucosamine)-L-ala-D-glu-meso-2,6-diaminopimeloyl-D-ala-D-ala [cytosol] + Two linked disacharide pentapeptide murein units (uncrosslinked, middle of chain) [periplasm] => H+ [cytosol] + Undecaprenyl diphosphate [cytosol] + Three linked disacharide pentapeptide murein units (uncrosslinked, middle of chain) [periplasm]
   Genes: WP_077994699.1

10. Murein crosslinking transpeptidase 1A:(A2pm->D-ala) (periplasm)
   Three linked disacharide pentapeptide murein units (uncrosslinked, middle of chain) => 2 D-Alanine + Three disacharide linked murein units (pentapeptide crosslinked tetrapeptide (A2pm->D-ala) tetrapeptide corsslinked tetrapeptide (A2pm->D-ala)) (middle of chain)  (periplasm)

11. Murein D,D-carboxypeptidase (murein5px4px4p) (periplasm), EC 3.4.16.4
   H2O + Three disacharide linked murein units (pentapeptide crosslinked tetrapeptide (A2pm->D-ala) tetrapeptide corsslinked tetrapeptide (A2pm->D-ala)) (middle of chain) => D-Alanine + Three disacharide linked murein units (tetrapeptide crosslinked tetrapeptide (A2pm->D-ala) & tetrapeptide corsslinked tetrapeptide (A2pm->D-ala)) (middle of chain)  (periplasm)
   Genes: WP_077991883.1 or WP_077992168.1